Organism: Allium sativum
Source: MapMan bin assignment (PLAZA 5.0)

Genes assigned to this bin (2):
- Asa1G01389
- Asa4G04621

MapMan bin: Phytohormone action > ethylene > perception and signal transduction > signal transducer (EIN2)
Identifier: 11.5.2.6
Parent bin: Phytohormone action > ethylene > perception and signal transduction
